Bacillus anthracis str. SVA11
=============================

Carbohydrate-active enzymes of this genome, by CAZy family (locus or protein name [GenBank protein]).
Taxonomy ID: 1392837
Lineage: cellular organisms; Bacteria; Bacillati; Bacillota; Bacilli; Caryophanales; Bacillaceae; Bacillus; Bacillus cereus group; Bacillus anthracis
Glycoside Hydrolases (GH) in 27 proteins; GlycosylTransferases (GT) in 51 proteins; Polysaccharide Lyases (PL) in 1 proteins; Carbohydrate Esterases (CE) in 12 proteins; Auxiliary Activitys (AA) in 2 proteins; Carbohydrate-Binding Modules (CBM) in 12 proteins

GH4
  BAPAT_5218 [AHK41340.1]
GH8
  BAPAT_2568 [AHK38718.1]
GH13
  BAPAT_4058 [AHK40188.1]
  BAPAT_0609 [AHK36786.1]
  BAPAT_0350 [AHK36533.1]
  BAPAT_1098 [AHK37272.1]
GH18
  BAPAT_3689 [AHK39827.1]
  BAPAT_3332 (fragment) [AHK39472.1]
GH18+GT2+CE4
  BAPAT_3331 (fragment) [AHK39471.1]
GH23
  BAPAT_1623 [AHK37791.1]
  BAPAT_pXO10106 [AHK41726.1]
GH25
  BAPAT_2695 [AHK38845.1]
  BAPAT_0462 [AHK36643.1]
  BAPAT_3351 [AHK39491.1]
GH32
  BAPAT_0725 [AHK36901.1]
GH73
  BAPAT_1733 [AHK37895.1]
GH126
  BAPAT_5232 [AHK41354.1]
GH170
  BAPAT_0794 [AHK36970.1]
  BAPAT_0758 [AHK36934.1]
  BAPAT_0764 [AHK36940.1]
GHnc
  BAPAT_3182 (fragment) [AHK39324.1]
  BAPAT_1885 [AHK38043.1]
GT1
  BAPAT_1990 [AHK38148.1]
  BAPAT_2534 [AHK38686.1]
GT2
  BAPAT_pXO10122 [AHK41742.1]
  BAPAT_1149 [AHK37323.1]
  BAPAT_1153 [AHK37327.1]
  BAPAT_1528 [AHK37698.1]
  BAPAT_5451 [AHK41571.1]
  BAPAT_2175 [AHK38333.1]
  BAPAT_3336 (fragment) [AHK39476.1]
  BAPAT_1617 (probable fragment) [AHK37785.1]
  BAPAT_2897 (fragment) [AHK39045.1]
  BAPAT_1610 (probable fragment) [AHK37778.1]
  BAPAT_5250 (fragment) [AHK41372.1]
  BAPAT_5446 (fragment) [AHK41566.1]
  BAPAT_3335 (short fragment) [AHK39475.1]
GT2+GT2
  BAPAT_2900 [AHK39048.1]
  BAPAT_3429 [AHK39567.1]
  BAPAT_2902 [AHK39050.1]
  BAPAT_0484 [AHK36665.1]
  BAPAT_0480 [AHK36661.1]
  BAPAT_2898 (fragment) [AHK39046.1]
GT4
  BAPAT_5438 [AHK41558.1]
  BAPAT_1471 [AHK37643.1]
  BAPAT_5290 (fragment) [AHK41410.1]
  BAPAT_4812 (fragment) [AHK40940.1]
  BAPAT_1531 (fragment) [AHK37701.1]
  BAPAT_5289 [AHK41409.1]
  BAPAT_1529 (fragment) [AHK37699.1]
  BAPAT_1530 (fragment) [AHK37700.1]
GT4+GT4
  BAPAT_5285 [AHK41407.1]
GT5
  BAPAT_4911 [AHK41039.1]
GT26
  BAPAT_5437 [AHK41557.1]
  BAPAT_2756 [AHK38904.1]
GT28
  BAPAT_3884 [AHK40018.1]
  BAPAT_4294 [AHK40424.1]
  BAPAT_0487 (fragment) [AHK36668.1]
GT35
  BAPAT_4910 [AHK41038.1]
GT51
  BAPAT_1389 [AHK37561.1]
  BAPAT_5390 [AHK41510.1]
  BAPAT_1014 [AHK37188.1]
  BAPAT_0520 [AHK36699.1]
  BAPAT_2239 [AHK38397.1]
  BAPAT_1486 [AHK37656.1]
GT119
  BAPAT_3885 [AHK40019.1]
  BAPAT_3989 [AHK40121.1]
  BAPAT_4202 [AHK40332.1]
  BAPAT_1148 [AHK37322.1]
GT121
  BAPAT_1527 [AHK37697.1]
GTnc
  BAPAT_1615 [AHK37783.1]
  BAPAT_3425 (probable fragment) [AHK39563.1]
PLnc
  BAPAT_5284 [AHK41406.1]
CE4
  BAPAT_1890 [AHK38048.1]
  BAPAT_0147 [AHK36337.1]
  BAPAT_5213 [AHK41335.1]
  BAPAT_3520 [AHK39658.1]
  BAPAT_1752 [AHK37912.1]
  BAPAT_1876 [AHK38034.1]
  BAPAT_3778 [AHK39914.1]
  BAPAT_0406 [AHK36587.1]
  BAPAT_2822 [AHK38970.1]
CE9
  BAPAT_4099 [AHK40229.1]
CE14
  BAPAT_1470 [AHK37642.1]
AA10
  BAPAT_2716 [AHK38864.1]
AA10+CBM5
  BAPAT_2683 [AHK38833.1]
CBM34+GH13
  BAPAT_4057 [AHK40187.1]
CBM41+CBM48+GH13
  BAPAT_2621 [AHK38771.1]
CBM48+GH13
  BAPAT_4914 [AHK41042.1]
CBM50
  BAPAT_1415 [AHK37587.1]
  BAPAT_4471 [AHK40599.1]
CBM50+CBM50
  BAPAT_3729 [AHK39865.1]
CBM50+CBM50+GH18
  BAPAT_3510 [AHK39648.1]
CBM68+CBM48+GH13
  BAPAT_4749 [AHK40877.1]
CBM92
  BAPAT_3147 [AHK39291.1]